Zpz_sc03791.1.g00050.1.am.mk targets (part 1 of 2)
Zoysia pacifica, PlantRegMap

Method: promoter motif matches that lie in conserved elements or pass the FunTFBS conservation filter

Targets with a functional binding site (FunTFBS) (634):
Zpz_sc03898.1.g00010.1.am.mk, Zpz_sc01049.1.g00110.1.sm.mk, Zpz_sc02398.1.g00060.1.sm.mk, Zpz_sc01990.1.g00050.1.sm.mkhc, Zpz_sc04002.1.g00010.1.am.mk, Zpz_sc00282.1.g00260.1.am.mk, Zpz_sc00094.1.g00020.1.am.mk, Zpz_sc00989.1.g00050.1.sm.mkhc, Zpz_sc00169.1.g00320.1.sm.mk, Zpz_sc00029.1.g00270.1.sm.mkhc, Zpz_sc00238.1.g00530.1.am.mk, Zpz_sc00020.1.g00380.1.am.mk, Zpz_sc02297.1.g00030.1.sm.mk, Zpz_sc01649.1.g00080.1.am.mk, Zpz_sc01919.1.g00130.1.am.mk, Zpz_sc03001.1.g00090.1.sm.mk, Zpz_sc00013.1.g01400.1.am.mk, Zpz_sc00103.1.g00440.1.am.mk, Zpz_sc00811.1.g00320.1.am.mk, Zpz_sc02585.1.g00020.1.am.mk, Zpz_sc00107.1.g00630.1.sm.mkhc, Zpz_sc00492.1.g00120.1.am.mk, Zpz_sc02843.1.g00040.1.sm.mk, Zpz_sc00187.1.g00670.1.sm.mkhc, Zpz_sc01308.1.g00070.1.sm.mkhc,
Zpz_sc00067.1.g00090.1.am.mk, Zpz_sc01082.1.g00090.1.am.mk, Zpz_sc02907.1.g00050.1.am.mk, Zpz_sc00809.1.g00010.1.am.mk, Zpz_sc01369.1.g00050.1.sm.mkhc, Zpz_sc02223.1.g00010.1.sm.mk, Zpz_sc00991.1.g00170.1.am.mk, Zpz_sc03747.1.g00020.1.am.mk, Zpz_sc01888.1.g00090.1.sm.mkhc, Zpz_sc03313.1.g00010.1.am.mk, Zpz_sc00946.1.g00140.1.sm.mkhc, Zpz_sc02026.1.g00080.1.am.mk, Zpz_sc02084.1.g00140.1.sm.mk, Zpz_sc03112.1.g00100.1.am.mk, Zpz_sc01888.1.g00080.1.am.mk, Zpz_sc02025.1.g00020.1.sm.mkhc, Zpz_sc03307.1.g00030.1.am.mkhc, Zpz_sc03259.1.g00040.1.am.mk, Zpz_sc00304.1.g00070.1.sm.mk, Zpz_sc04553.1.g00050.1.sm.mk, Zpz_sc01084.1.g00180.1.am.mk, Zpz_sc00007.1.g01570.1.sm.mk, Zpz_sc00011.1.g00140.1.am.mk, Zpz_sc02120.1.g00040.1.am.mk, Zpz_sc00529.1.g00030.1.am.mkhc,
Zpz_sc00429.1.g00200.1.am.mk, Zpz_sc00358.1.g00090.1.sm.mkhc, Zpz_sc04212.1.g00010.1.am.mk, Zpz_sc02064.1.g00010.1.am.mk, Zpz_sc00030.1.g00740.1.am.mk, Zpz_sc02339.1.g00060.1.am.mk, Zpz_sc02432.1.g00020.1.am.mk, Zpz_sc01826.1.g00110.1.sm.mkhc, Zpz_sc00283.1.g00030.1.am.mk, Zpz_sc01192.1.g00220.1.sm.mkhc, Zpz_sc00897.1.g00260.1.sm.mk, Zpz_sc00718.1.g00020.1.am.mkhc, Zpz_sc02988.1.g00070.1.am.mk, Zpz_sc02988.1.g00080.1.sm.mkhc, Zpz_sc00394.1.g00020.1.am.mk, Zpz_sc00652.1.g00270.1.am.mk, Zpz_sc03383.1.g00100.1.am.mk, Zpz_sc00857.1.g00280.1.sm.mkhc, Zpz_sc01195.1.g00060.1.sm.mkhc, Zpz_sc00073.1.g00370.1.sm.mkhc, Zpz_sc00083.1.g00270.1.sm.mk, Zpz_sc00576.1.g00040.1.sm.mkhc, Zpz_sc00410.1.g00110.1.am.mk, Zpz_sc00064.1.g00100.1.am.mkhc, Zpz_sc02090.1.g00040.1.sm.mkhc,
Zpz_sc01413.1.g00040.1.sm.mkhc, Zpz_sc01466.1.g00030.1.am.mk, Zpz_sc00124.1.g00450.1.sm.mkhc, Zpz_sc01634.1.g00110.1.am.mkhc, Zpz_sc00033.1.g00240.1.sm.mk, Zpz_sc00040.1.g00130.1.sm.mkhc, Zpz_sc00127.1.g00220.1.am.mk, Zpz_sc01577.1.g00160.1.am.mk, Zpz_sc00187.1.g00680.1.sm.mk, Zpz_sc00120.1.g00760.1.am.mk, Zpz_sc00502.1.g00100.1.am.mk, Zpz_sc02986.1.g00090.1.am.mk, Zpz_sc03037.1.g00010.1.sm.mkhc, Zpz_sc00313.1.g00290.1.sm.mkhc, Zpz_sc00373.1.g00010.1.sm.mk, Zpz_sc01539.1.g00110.1.sm.mk, Zpz_sc04928.1.g00010.1.am.mk, Zpz_sc01093.1.g00210.1.am.mk, Zpz_sc00414.1.g00330.1.sm.mk, Zpz_sc01422.1.g00120.1.sm.mkhc, Zpz_sc01354.1.g00140.1.sm.mk, Zpz_sc00855.1.g00160.1.am.mk, Zpz_sc01857.1.g00140.1.am.mk, Zpz_sc00144.1.g00010.1.am.mk, Zpz_sc03365.1.g00080.1.am.mk,
Zpz_sc05040.1.g00030.1.sm.mk, Zpz_sc00859.1.g00250.1.am.mk, Zpz_sc00042.1.g00160.1.am.mk, Zpz_sc04926.1.g00010.1.am.mk, Zpz_sc02265.1.g00060.1.am.mkhc, Zpz_sc00029.1.g00060.1.sm.mkhc, Zpz_sc01551.1.g00050.1.am.mk, Zpz_sc00465.1.g00020.1.am.mk, Zpz_sc00954.1.g00020.1.am.mk, Zpz_sc00501.1.g00060.1.am.mkhc, Zpz_sc00389.1.g00290.1.am.mk, Zpz_sc00084.1.g00090.1.sm.mk, Zpz_sc01051.1.g00080.1.am.mk, Zpz_sc00436.1.g00090.1.sm.mk, Zpz_sc01028.1.g00120.1.sm.mk, Zpz_sc00282.1.g00420.1.am.mk, Zpz_sc00584.1.g00260.1.am.mk, Zpz_sc00478.1.g00100.1.am.mk, Zpz_sc02614.1.g00030.1.am.mkhc, Zpz_sc02084.1.g00070.1.am.mkhc, Zpz_sc00097.1.g00240.1.sm.mkhc, Zpz_sc00453.1.g00290.1.sm.mkhc, Zpz_sc00223.1.g00580.1.am.mk, Zpz_sc00505.1.g00070.1.am.mk, Zpz_sc04174.1.g00010.1.am.mk,
Zpz_sc01028.1.g00080.1.sm.mkhc, Zpz_sc04254.1.g00050.1.am.mk, Zpz_sc02249.1.g00070.1.am.mk, Zpz_sc00084.1.g00280.1.am.mk, Zpz_sc00858.1.g00040.1.am.mk, Zpz_sc00928.1.g00060.1.am.mk, Zpz_sc01987.1.g00030.1.sm.mk, Zpz_sc00060.1.g00320.1.am.mk, Zpz_sc02865.1.g00110.1.am.mk, Zpz_sc01334.1.g00160.1.am.mk, Zpz_sc00103.1.g00290.1.am.mk, Zpz_sc00817.1.g00100.1.sm.mkhc, Zpz_sc00081.1.g00090.1.sm.mk, Zpz_sc00008.1.g00110.1.am.mk, Zpz_sc02133.1.g00150.1.am.mk, Zpz_sc00491.1.g00170.1.sm.mkhc, Zpz_sc03555.1.g00020.1.am.mk, Zpz_sc00726.1.g00100.1.sm.mkhc, Zpz_sc01128.1.g00270.1.sm.mkhc, Zpz_sc00363.1.g00210.1.sm.mk, Zpz_sc03650.1.g00040.1.am.mk, Zpz_sc01071.1.g00080.1.am.mk, Zpz_sc01085.1.g00060.1.am.mk, Zpz_sc00935.1.g00090.1.am.mkhc, Zpz_sc00955.1.g00070.1.am.mk,
Zpz_sc02405.1.g00050.1.sm.mkhc, Zpz_sc02441.1.g00010.1.am.mk, Zpz_sc00841.1.g00010.1.am.mk, Zpz_sc02625.1.g00030.1.am.mk, Zpz_sc04575.1.g00020.1.am.mk, Zpz_sc01583.1.g00030.1.am.mk, Zpz_sc00085.1.g00020.1.am.mk, Zpz_sc00368.1.g00220.1.am.mk, Zpz_sc00246.1.g00350.1.am.mk, Zpz_sc00119.1.g00160.1.am.mk, Zpz_sc01927.1.g00070.1.sm.mkhc, Zpz_sc00817.1.g00170.1.am.mk, Zpz_sc02877.1.g00020.1.sm.mk, Zpz_sc00589.1.g00110.1.am.mkhc, Zpz_sc00391.1.g00030.1.am.mk, Zpz_sc00318.1.g00300.1.am.mk, Zpz_sc00161.1.g00510.1.sm.mkhc, Zpz_sc00481.1.g00210.1.sm.mk, Zpz_sc01132.1.g00130.1.sm.mkhc, Zpz_sc02507.1.g00050.1.am.mk, Zpz_sc00281.1.g00260.1.am.mk, Zpz_sc01345.1.g00020.1.am.mk, Zpz_sc02444.1.g00010.1.am.mk, Zpz_sc01766.1.g00010.1.am.mk, Zpz_sc00140.1.g00650.1.am.mk,
Zpz_sc03307.1.g00020.1.am.mkhc, Zpz_sc01792.1.g00020.1.am.mk, Zpz_sc00060.1.g00800.1.am.mk, Zpz_sc00021.1.g00190.1.am.mk, Zpz_sc00012.1.g00020.1.am.mk, Zpz_sc00104.1.g00270.1.sm.mk, Zpz_sc03992.1.g00040.1.am.mkhc, Zpz_sc00528.1.g00040.1.sm.mkhc, Zpz_sc00325.1.g00030.1.sm.mk, Zpz_sc00268.1.g00360.1.sm.mkhc, Zpz_sc00060.1.g00310.1.am.mkhc, Zpz_sc00368.1.g00240.1.sm.mkhc, Zpz_sc01824.1.g00170.1.am.mk, Zpz_sc01956.1.g00060.1.am.mk, Zpz_sc00769.1.g00040.1.am.mk, Zpz_sc00448.1.g00130.1.sm.mkhc, Zpz_sc03105.1.g00030.1.sm.mk, Zpz_sc00572.1.g00110.1.sm.mkhc, Zpz_sc00804.1.g00290.1.am.mkhc, Zpz_sc01842.1.g00050.1.sm.mk, Zpz_sc00002.1.g00390.1.am.mkhc, Zpz_sc01008.1.g00150.1.am.mk, Zpz_sc00048.1.g00060.1.am.mk, Zpz_sc00703.1.g00110.1.sm.mkhc, Zpz_sc05082.1.g00020.1.am.mk,
Zpz_sc02932.1.g00090.1.sm.mkhc, Zpz_sc03743.1.g00020.1.sm.mk, Zpz_sc03898.1.g00020.1.am.mk, Zpz_sc00021.1.g00640.1.sm.mk, Zpz_sc00040.1.g00680.1.am.mkhc, Zpz_sc02805.1.g00010.1.am.mk, Zpz_sc04475.1.g00050.1.am.mk, Zpz_sc01697.1.g00110.1.am.mk, Zpz_sc02624.1.g00040.1.sm.mkhc, Zpz_sc00012.1.g00290.1.am.mk, Zpz_sc01596.1.g00170.1.sm.mkhc, Zpz_sc00171.1.g00600.1.sm.mkhc, Zpz_sc01418.1.g00070.1.sm.mk, Zpz_sc01933.1.g00010.1.am.mk, Zpz_sc00064.1.g00090.1.am.mkhc, Zpz_sc00002.1.g00810.1.sm.mkhc, Zpz_sc00060.1.g00750.1.sm.mk, Zpz_sc00362.1.g00030.1.sm.mkhc, Zpz_sc02992.1.g00040.1.am.mk, Zpz_sc02601.1.g00030.1.am.mk, Zpz_sc03031.1.g00030.1.am.mk, Zpz_sc00022.1.g00280.1.sm.mk, Zpz_sc02245.1.g00060.1.am.mk, Zpz_sc03985.1.g00010.1.am.mk, Zpz_sc04561.1.g00030.1.am.mk,
Zpz_sc00257.1.g00290.1.sm.mkhc, Zpz_sc02072.1.g00110.1.am.mkhc, Zpz_sc02537.1.g00010.1.sm.mk, Zpz_sc00175.1.g00060.1.sm.mkhc, Zpz_sc00015.1.g00660.1.sm.mkhc, Zpz_sc01045.1.g00170.1.am.mk, Zpz_sc01108.1.g00080.1.sm.mk, Zpz_sc03554.1.g00050.1.am.mk, Zpz_sc01504.1.g00030.1.sm.mk, Zpz_sc00180.1.g00180.1.sm.mk, Zpz_sc00021.1.g00270.1.am.mk, Zpz_sc00079.1.g00540.1.am.mk, Zpz_sc03370.1.g00030.1.am.mk, Zpz_sc00767.1.g00130.1.am.mk, Zpz_sc00076.1.g00230.1.am.mk, Zpz_sc01304.1.g00050.1.am.mk, Zpz_sc00942.1.g00170.1.am.mk, Zpz_sc00776.1.g00010.1.sm.mk, Zpz_sc04878.1.g00010.1.am.mk, Zpz_sc00579.1.g00280.1.am.mk, Zpz_sc01142.1.g00180.1.am.mk, Zpz_sc03905.1.g00010.1.am.mkhc, Zpz_sc00687.1.g00060.1.sm.mkhc, Zpz_sc00986.1.g00250.1.am.mk, Zpz_sc00385.1.g00120.1.sm.mk,
Zpz_sc00149.1.g00120.1.am.mkhc, Zpz_sc00589.1.g00140.1.am.mk, Zpz_sc02578.1.g00030.1.am.mk, Zpz_sc00669.1.g00110.1.am.mk, Zpz_sc01653.1.g00050.1.sm.mk, Zpz_sc03660.1.g00030.1.sm.mk, Zpz_sc01188.1.g00050.1.am.mk, Zpz_sc00364.1.g00060.1.sm.mk, Zpz_sc00059.1.g00170.1.sm.mkhc, Zpz_sc04046.1.g00060.1.am.mk, Zpz_sc00013.1.g00470.1.am.mk, Zpz_sc04194.1.g00010.1.am.mk, Zpz_sc00970.1.g00010.1.am.mk, Zpz_sc00261.1.g00480.1.sm.mk, Zpz_sc00945.1.g00120.1.sm.mkhc, Zpz_sc00790.1.g00050.1.sm.mk, Zpz_sc02926.1.g00040.1.am.mk, Zpz_sc00024.1.g00300.1.am.mk, Zpz_sc00418.1.g00280.1.am.mkhc, Zpz_sc01877.1.g00030.1.sm.mkhc, Zpz_sc00697.1.g00150.1.am.mk, Zpz_sc01141.1.g00170.1.am.mk, Zpz_sc03466.1.g00020.1.sm.mkhc, Zpz_sc01483.1.g00030.1.sm.mkhc, Zpz_sc04540.1.g00010.1.am.mkhc,
Zpz_sc02092.1.g00010.1.am.mk, Zpz_sc00142.1.g00450.1.am.mk, Zpz_sc00071.1.g00280.1.am.mkhc, Zpz_sc01253.1.g00120.1.am.mkhc, Zpz_sc03555.1.g00010.1.am.mk, Zpz_sc00187.1.g00150.1.sm.mkhc, Zpz_sc00023.1.g00320.1.am.mk, Zpz_sc03152.1.g00040.1.sm.mkhc, Zpz_sc01624.1.g00140.1.am.mk, Zpz_sc00023.1.g00130.1.am.mkhc, Zpz_sc00111.1.g00090.1.sm.mk, Zpz_sc01397.1.g00010.1.am.mk, Zpz_sc03747.1.g00030.1.es.mkhc, Zpz_sc03467.1.g00020.1.sm.mkhc, Zpz_sc00948.1.g00050.1.sm.mkhc, Zpz_sc01784.1.g00060.1.sm.mk, Zpz_sc01221.1.g00230.1.sm.mkhc, Zpz_sc00429.1.g00210.1.am.mk, Zpz_sc00142.1.g00230.1.am.mk, Zpz_sc00091.1.g00050.1.sm.mkhc, Zpz_sc00277.1.g00410.1.sm.mkhc, Zpz_sc00298.1.g00230.1.sm.mkhc, Zpz_sc02672.1.g00060.1.am.mk, Zpz_sc03402.1.g00030.1.sm.mkhc, Zpz_sc00072.1.g00400.1.am.mkhc,
Zpz_sc00130.1.g00190.1.sm.mk, Zpz_sc00943.1.g00080.1.am.mk, Zpz_sc01521.1.g00070.1.sm.mkhc, Zpz_sc00227.1.g00290.1.am.mk, Zpz_sc02420.1.g00020.1.sm.mk, Zpz_sc01197.1.g00040.1.sm.mk, Zpz_sc00192.1.g00390.1.am.mk, Zpz_sc00254.1.g00250.1.sm.mk, Zpz_sc01146.1.g00230.1.am.mk, Zpz_sc04601.1.g00010.1.sm.mkhc, Zpz_sc00060.1.g00760.1.am.mk, Zpz_sc00332.1.g00070.1.am.mk, Zpz_sc04253.1.g00010.1.am.mk, Zpz_sc00304.1.g00470.1.am.mk, Zpz_sc00008.1.g01400.1.am.mk, Zpz_sc00047.1.g00300.1.am.mk, Zpz_sc00262.1.g00010.1.am.mk, Zpz_sc01792.1.g00030.1.sm.mkhc, Zpz_sc01373.1.g00180.1.sm.mkhc, Zpz_sc00831.1.g00150.1.sm.mk, Zpz_sc00962.1.g00160.1.sm.mkhc, Zpz_sc01981.1.g00030.1.am.mk, Zpz_sc00013.1.g01360.1.am.mk, Zpz_sc00252.1.g00080.1.sm.mkhc, Zpz_sc01452.1.g00040.1.am.mk,
Zpz_sc00928.1.g00230.1.am.mk, Zpz_sc01643.1.g00060.1.am.mk, Zpz_sc00056.1.g00320.1.es.mkhc, Zpz_sc00097.1.g00390.1.sm.mkhc, Zpz_sc03162.1.g00070.1.am.mk, Zpz_sc00064.1.g00040.1.sm.mk, Zpz_sc00029.1.g00730.1.sm.mkhc, Zpz_sc03026.1.g00020.1.am.mk, Zpz_sc01294.1.g00140.1.am.mk, Zpz_sc01020.1.g00170.1.am.mkhc, Zpz_sc03693.1.g00030.1.am.mk, Zpz_sc01844.1.g00020.1.am.mk, Zpz_sc00152.1.g00300.1.am.mk, Zpz_sc00393.1.g00180.1.am.mk, Zpz_sc01505.1.g00070.1.es.mkhc, Zpz_sc02676.1.g00130.1.sm.mkhc, Zpz_sc01917.1.g00020.1.sm.mkhc, Zpz_sc00028.1.g00440.1.am.mk, Zpz_sc01029.1.g00140.1.sm.mkhc, Zpz_sc02477.1.g00030.1.am.mk, Zpz_sc00165.1.g00510.1.sm.mkhc, Zpz_sc00432.1.g00100.1.sm.mk, Zpz_sc02229.1.g00070.1.sm.mk, Zpz_sc00158.1.g00540.1.am.mkhc, Zpz_sc01078.1.g00180.1.sm.mk,
Zpz_sc01056.1.g00020.1.sm.mk, Zpz_sc00172.1.g00210.1.am.mk, Zpz_sc01122.1.g00150.1.sm.mk, Zpz_sc01927.1.g00060.1.sm.mkhc, Zpz_sc03958.1.g00030.1.am.mk, Zpz_sc00025.1.g00100.1.am.mk, Zpz_sc00722.1.g00170.1.sm.mk, Zpz_sc01397.1.g00200.1.sm.mkhc, Zpz_sc00001.1.g03170.1.am.mk, Zpz_sc01352.1.g00090.1.sm.mk, Zpz_sc00455.1.g00130.1.am.mk, Zpz_sc00033.1.g00050.1.sm.mk, Zpz_sc00621.1.g00210.1.am.mk, Zpz_sc03855.1.g00010.1.am.mk, Zpz_sc04248.1.g00050.1.am.mk, Zpz_sc03375.1.g00010.1.sm.mkhc, Zpz_sc00113.1.g00510.1.sm.mkhc, Zpz_sc02283.1.g00020.1.am.mk, Zpz_sc02628.1.g00030.1.sm.mk, Zpz_sc02200.1.g00040.1.am.mk, Zpz_sc01115.1.g00180.1.sm.mk, Zpz_sc00029.1.g00920.1.sm.mk, Zpz_sc01445.1.g00210.1.am.mk, Zpz_sc01640.1.g00070.1.am.mk, Zpz_sc00671.1.g00110.1.am.mk,
Zpz_sc00338.1.g00120.1.sm.mkhc, Zpz_sc00484.1.g00210.1.am.mk, Zpz_sc02023.1.g00020.1.sm.mkhc, Zpz_sc00363.1.g00390.1.sm.mk, Zpz_sc01245.1.g00030.1.sm.mk, Zpz_sc00420.1.g00180.1.sm.mk, Zpz_sc04804.1.g00010.1.am.mk, Zpz_sc00171.1.g00630.1.sm.mk, Zpz_sc02352.1.g00050.1.am.mk, Zpz_sc01323.1.g00180.1.sm.mk, Zpz_sc01025.1.g00100.1.am.mk, Zpz_sc00891.1.g00180.1.sm.mk, Zpz_sc03314.1.g00020.1.am.mk, Zpz_sc03138.1.g00030.1.am.mk, Zpz_sc00324.1.g00120.1.am.mk, Zpz_sc00282.1.g00410.1.am.mk, Zpz_sc02489.1.g00050.1.am.mk, Zpz_sc04451.1.g00020.1.sm.mk, Zpz_sc01708.1.g00110.1.am.mk, Zpz_sc00264.1.g00480.1.sm.mk, Zpz_sc00036.1.g00590.1.am.mk, Zpz_sc00160.1.g00060.1.am.mk, Zpz_sc02986.1.g00080.1.am.mk, Zpz_sc00065.1.g00230.1.am.mk, Zpz_sc00819.1.g00010.1.am.mk,
Zpz_sc00011.1.g00860.1.sm.mkhc, Zpz_sc02302.1.g00120.1.sm.mkhc, Zpz_sc04124.1.g00050.1.am.mk, Zpz_sc00168.1.g00300.1.sm.mkhc, Zpz_sc00091.1.g00820.1.am.mk, Zpz_sc02354.1.g00070.1.am.mk, Zpz_sc00039.1.g00910.1.sm.mkhc, Zpz_sc00433.1.g00210.1.am.mk, Zpz_sc00527.1.g00330.1.sm.mkhc, Zpz_sc00734.1.g00110.1.am.mk, Zpz_sc00682.1.g00110.1.am.mk, Zpz_sc02247.1.g00010.1.am.mk, Zpz_sc00172.1.g00180.1.sm.mkhc, Zpz_sc02354.1.g00080.1.am.mk, Zpz_sc01664.1.g00060.1.es.mkhc, Zpz_sc00533.1.g00150.1.sm.mk, Zpz_sc00413.1.g00120.1.sm.mk, Zpz_sc01861.1.g00140.1.am.mk, Zpz_sc00380.1.g00060.1.sm.mk, Zpz_sc01078.1.g00090.1.sm.mkhc, Zpz_sc04476.1.g00010.1.am.mk, Zpz_sc00532.1.g00270.1.sm.mk, Zpz_sc04187.1.g00020.1.sm.mk, Zpz_sc01364.1.g00140.1.sm.mkhc, Zpz_sc00469.1.g00100.1.sm.mk,
Zpz_sc01185.1.g00070.1.sm.mkhc, Zpz_sc00160.1.g00120.1.sm.mkhc, Zpz_sc00323.1.g00040.1.am.mk, Zpz_sc00210.1.g00550.1.sm.mk, Zpz_sc00658.1.g00220.1.sm.mkhc, Zpz_sc00981.1.g00070.1.sm.mkhc, Zpz_sc00007.1.g00880.1.sm.mkhc, Zpz_sc00801.1.g00140.1.sm.mk, Zpz_sc00781.1.g00080.1.am.mk, Zpz_sc00084.1.g00100.1.am.mk, Zpz_sc00134.1.g00650.1.sm.mkhc, Zpz_sc00067.1.g00260.1.am.mk, Zpz_sc01418.1.g00120.1.am.mk, Zpz_sc01785.1.g00020.1.am.mk, Zpz_sc00096.1.g00570.1.am.mk, Zpz_sc00268.1.g00230.1.am.mkhc, Zpz_sc00115.1.g00500.1.am.mk, Zpz_sc04085.1.g00020.1.am.mk, Zpz_sc00026.1.g00380.1.am.mkhc, Zpz_sc00579.1.g00270.1.am.mk, Zpz_sc00579.1.g00100.1.am.mk, Zpz_sc02932.1.g00100.1.sm.mk, Zpz_sc00559.1.g00080.1.am.mk, Zpz_sc00349.1.g00110.1.sm.mkhc, Zpz_sc00187.1.g00690.1.sm.mk,
Zpz_sc01412.1.g00180.1.am.mk, Zpz_sc00034.1.g00620.1.sm.mk, Zpz_sc00237.1.g00040.1.sm.mkhc, Zpz_sc00809.1.g00120.1.sm.mkhc, Zpz_sc03265.1.g00040.1.am.mk, Zpz_sc02922.1.g00050.1.am.mk, Zpz_sc00406.1.g00040.1.sm.mk, Zpz_sc00629.1.g00200.1.sm.mk, Zpz_sc01141.1.g00180.1.am.mk, Zpz_sc00539.1.g00180.1.am.mk, Zpz_sc00567.1.g00160.1.sm.mkhc, Zpz_sc03103.1.g00090.1.sm.mk, Zpz_sc03346.1.g00050.1.am.mk, Zpz_sc01220.1.g00080.1.am.mk, Zpz_sc00033.1.g00060.1.am.mk, Zpz_sc03259.1.g00060.1.sm.mkhc, Zpz_sc03323.1.g00020.1.am.mk, Zpz_sc00868.1.g00160.1.am.mk, Zpz_sc04716.1.g00010.1.sm.mk, Zpz_sc00357.1.g00090.1.am.mk, Zpz_sc00798.1.g00060.1.sm.mk, Zpz_sc01548.1.g00030.1.am.mk, Zpz_sc02764.1.g00030.1.am.mk, Zpz_sc01323.1.g00120.1.am.mk, Zpz_sc03229.1.g00060.1.sm.mkhc,
Zpz_sc00111.1.g00260.1.am.mkhc, Zpz_sc00351.1.g00280.1.es.mkhc, Zpz_sc01012.1.g00030.1.sm.mkhc, Zpz_sc00141.1.g00230.1.am.mk, Zpz_sc02516.1.g00040.1.am.mk, Zpz_sc01281.1.g00080.1.sm.mkhc, Zpz_sc00495.1.g00110.1.am.mk, Zpz_sc00195.1.g00250.1.es.mkhc, Zpz_sc00797.1.g00340.1.sm.mkhc, Zpz_sc02708.1.g00020.1.am.mk, Zpz_sc01217.1.g00050.1.am.mk, Zpz_sc00160.1.g00040.1.am.mk, Zpz_sc00408.1.g00020.1.am.mk, Zpz_sc00140.1.g00010.1.sm.mkhc, Zpz_sc02249.1.g00080.1.sm.mk, Zpz_sc00460.1.g00010.1.sm.mkhc, Zpz_sc03282.1.g00070.1.sm.mkhc, Zpz_sc00113.1.g00570.1.sm.mkhc, Zpz_sc01145.1.g00130.1.sm.mkhc, Zpz_sc00870.1.g00180.1.am.mk, Zpz_sc00631.1.g00220.1.am.mk, Zpz_sc01028.1.g00020.1.sm.mkhc, Zpz_sc04232.1.g00040.1.sm.mk, Zpz_sc00450.1.g00080.1.am.mkhc, Zpz_sc00148.1.g00640.1.am.mk,
Zpz_sc00127.1.g00210.1.sm.mkhc, Zpz_sc00547.1.g00160.1.am.mk, Zpz_sc00738.1.g00060.1.sm.mkhc, Zpz_sc03319.1.g00030.1.sm.mk, Zpz_sc00289.1.g00060.1.am.mk, Zpz_sc00124.1.g00620.1.am.mkhc, Zpz_sc02928.1.g00060.1.sm.mk, Zpz_sc01697.1.g00080.1.am.mk, Zpz_sc01240.1.g00020.1.sm.mk, Zpz_sc00197.1.g00290.1.am.mk, Zpz_sc00525.1.g00100.1.sm.mkhc, Zpz_sc00174.1.g00470.1.am.mk, Zpz_sc00150.1.g00140.1.am.mk, Zpz_sc01025.1.g00090.1.am.mk, Zpz_sc01803.1.g00070.1.am.mk, Zpz_sc01515.1.g00090.1.am.mk, Zpz_sc01197.1.g00030.1.sm.mkhc, Zpz_sc00531.1.g00220.1.sm.mkhc, Zpz_sc01454.1.g00250.1.am.mk, Zpz_sc03818.1.g00050.1.sm.mk, Zpz_sc03632.1.g00040.1.sm.mkhc, Zpz_sc00060.1.g00790.1.sm.mkhc, Zpz_sc01394.1.g00070.1.sm.mkhc, Zpz_sc01978.1.g00010.1.am.mk, Zpz_sc00815.1.g00010.1.am.mk,
Zpz_sc04792.1.g00010.1.am.mk, Zpz_sc00130.1.g00380.1.sm.mkhc, Zpz_sc00374.1.g00260.1.am.mk, Zpz_sc00923.1.g00150.1.am.mkhc, Zpz_sc04065.1.g00030.1.am.mkhc, Zpz_sc00391.1.g00040.1.am.mk, Zpz_sc01270.1.g00060.1.sm.mk, Zpz_sc03640.1.g00040.1.sm.mk, Zpz_sc00990.1.g00090.1.sm.mk, Zpz_sc00037.1.g00380.1.sm.mk, Zpz_sc01938.1.g00130.1.am.mk, Zpz_sc00178.1.g00010.1.am.mk, Zpz_sc02978.1.g00020.1.sm.mkhc, Zpz_sc02646.1.g00060.1.am.mk, Zpz_sc02469.1.g00010.1.am.mk, Zpz_sc00435.1.g00230.1.am.mkhc, Zpz_sc00495.1.g00100.1.am.mk, Zpz_sc00341.1.g00250.1.sm.mk, Zpz_sc01677.1.g00130.1.am.mkhc, Zpz_sc00053.1.g00640.1.sm.mk, Zpz_sc00058.1.g00020.1.am.mk, Zpz_sc00446.1.g00110.1.sm.mkhc, Zpz_sc00900.1.g00160.1.am.mk, Zpz_sc00378.1.g00220.1.am.mk, Zpz_sc01075.1.g00030.1.am.mk,
Zpz_sc04960.1.g00010.1.sm.mk, Zpz_sc01131.1.g00190.1.es.mkhc, Zpz_sc02713.1.g00070.1.sm.mkhc, Zpz_sc00915.1.g00070.1.sm.mkhc, Zpz_sc00946.1.g00190.1.sm.mkhc, Zpz_sc00304.1.g00140.1.am.mk, Zpz_sc00584.1.g00040.1.sm.mk, Zpz_sc03554.1.g00030.1.am.mk, Zpz_sc01221.1.g00150.1.am.mk, Zpz_sc03703.1.g00040.1.am.mk, Zpz_sc01895.1.g00090.1.am.mk, Zpz_sc00760.1.g00190.1.es.mkhc, Zpz_sc00183.1.g00290.1.sm.mkhc, Zpz_sc03743.1.g00010.1.am.mk, Zpz_sc03135.1.g00080.1.am.mkhc, Zpz_sc01076.1.g00110.1.sm.mkhc, Zpz_sc02084.1.g00060.1.am.mkhc, Zpz_sc00440.1.g00250.1.am.mk, Zpz_sc00133.1.g00140.1.es.mkhc, Zpz_sc00346.1.g00240.1.am.mk, Zpz_sc01414.1.g00090.1.am.mk, Zpz_sc00485.1.g00180.1.sm.mk, Zpz_sc01608.1.g00210.1.am.mk, Zpz_sc00703.1.g00140.1.sm.mkhc, Zpz_sc03307.1.g00100.1.sm.mkhc,
Zpz_sc05148.1.g00010.1.am.mk, Zpz_sc01354.1.g00130.1.sm.mk, Zpz_sc00074.1.g00320.1.sm.mk, Zpz_sc00912.1.g00080.1.am.mkhc, Zpz_sc00148.1.g00630.1.sm.mkhc, Zpz_sc00857.1.g00290.1.am.mk, Zpz_sc03529.1.g00030.1.sm.mk, Zpz_sc01176.1.g00110.1.am.mk, Zpz_sc00584.1.g00070.1.am.mk, Zpz_sc00955.1.g00150.1.am.mk, Zpz_sc00365.1.g00300.1.am.mk, Zpz_sc01267.1.g00080.1.sm.mk, Zpz_sc02569.1.g00070.1.sm.mkhc, Zpz_sc01159.1.g00140.1.sm.mk, Zpz_sc04059.1.g00010.1.am.mkhc, Zpz_sc00440.1.g00040.1.sm.mk, Zpz_sc01127.1.g00080.1.sm.mk, Zpz_sc00168.1.g00290.1.sm.mkhc, Zpz_sc01314.1.g00150.1.am.mkhc, Zpz_sc01529.1.g00070.1.sm.mk, Zpz_sc00755.1.g00070.1.am.mk, Zpz_sc01713.1.g00180.1.sm.mk, Zpz_sc04890.1.g00020.1.sm.mk, Zpz_sc01043.1.g00060.1.sm.mkhc, Zpz_sc01466.1.g00160.1.am.mk,
Zpz_sc01718.1.g00130.1.sm.mk, Zpz_sc01255.1.g00150.1.am.mk, Zpz_sc02018.1.g00020.1.sm.mk, Zpz_sc02498.1.g00030.1.sm.mkhc, Zpz_sc00080.1.g00210.1.sm.mkhc, Zpz_sc00336.1.g00340.1.am.mk, Zpz_sc02328.1.g00050.1.sm.mk, Zpz_sc01028.1.g00070.1.am.mk, Zpz_sc03690.1.g00020.1.sm.mkhc, Zpz_sc00419.1.g00030.1.sm.mkhc, Zpz_sc00516.1.g00140.1.am.mk, Zpz_sc00002.1.g01290.1.sm.mkhc, Zpz_sc04644.1.g00020.1.am.mk, Zpz_sc02108.1.g00120.1.sm.mkhc, Zpz_sc00117.1.g00560.1.sm.mkhc, Zpz_sc01094.1.g00110.1.sm.mk, Zpz_sc00007.1.g00710.1.sm.mkhc, Zpz_sc01092.1.g00200.1.sm.mkhc, Zpz_sc01515.1.g00110.1.sm.mk, Zpz_sc03758.1.g00010.1.am.mk, Zpz_sc00018.1.g00660.1.sm.mk, Zpz_sc00582.1.g00140.1.am.mk, Zpz_sc01266.1.g00060.1.am.mk, Zpz_sc02121.1.g00020.1.am.mk, Zpz_sc00721.1.g00190.1.am.mk,
Zpz_sc00277.1.g00370.1.sm.mk, Zpz_sc02169.1.g00060.1.am.mk, Zpz_sc00847.1.g00070.1.am.mk, Zpz_sc00905.1.g00140.1.sm.mkhc, Zpz_sc01360.1.g00190.1.sm.mkhc, Zpz_sc05130.1.g00030.1.am.mk, Zpz_sc00448.1.g00030.1.am.mkhc, Zpz_sc01044.1.g00100.1.am.mk, Zpz_sc02781.1.g00050.1.am.mk

Targets with a motif in a conserved element (990):
Zpz_sc00001.1.g00610.1.am.mkhc, Zpz_sc00001.1.g01460.1.sm.mkhc, Zpz_sc00001.1.g02470.1.sm.mk, Zpz_sc00002.1.g00780.1.sm.mkhc, Zpz_sc00003.1.g01780.1.sm.mkhc, Zpz_sc00003.1.g01790.1.sm.mk, Zpz_sc00004.1.g00720.1.sm.mkhc, Zpz_sc00004.1.g01520.1.am.mkhc, Zpz_sc00005.1.g00110.1.sm.mkhc, Zpz_sc00005.1.g00440.1.am.mk, Zpz_sc00005.1.g00690.1.am.mk, Zpz_sc00007.1.g01690.1.am.mk, Zpz_sc00007.1.g01860.1.am.mk, Zpz_sc00008.1.g00070.1.am.mk, Zpz_sc00009.1.g00010.1.am.mk, Zpz_sc00010.1.g00070.1.am.mk, Zpz_sc00011.1.g00360.1.am.mk, Zpz_sc00012.1.g00570.1.am.mk, Zpz_sc00012.1.g00600.1.am.mk, Zpz_sc00013.1.g00600.1.am.mk, Zpz_sc00013.1.g01100.1.sm.mk, Zpz_sc00014.1.g00140.1.am.mk, Zpz_sc00015.1.g00130.1.sm.mk, Zpz_sc00015.1.g00400.1.am.mk, Zpz_sc00015.1.g00760.1.am.mk,
Zpz_sc00015.1.g01140.1.sm.mkhc, Zpz_sc00015.1.g01150.1.am.mk, Zpz_sc00016.1.g00180.1.am.mkhc, Zpz_sc00016.1.g00910.1.am.mk, Zpz_sc00017.1.g01500.1.sm.mkhc, Zpz_sc00018.1.g00690.1.am.mk, Zpz_sc00020.1.g00050.1.am.mk, Zpz_sc00020.1.g00360.1.sm.mkhc, Zpz_sc00020.1.g00570.1.sm.mkhc, Zpz_sc00020.1.g00990.1.am.mk, Zpz_sc00022.1.g00820.1.sm.mkhc, Zpz_sc00023.1.g00060.1.am.mk, Zpz_sc00025.1.g00070.1.es.mkhc, Zpz_sc00026.1.g00490.1.am.mkhc, Zpz_sc00026.1.g00970.1.sm.mkhc, Zpz_sc00026.1.g01070.1.sm.mkhc, Zpz_sc00027.1.g00080.1.sm.mkhc, Zpz_sc00027.1.g00800.1.sm.mk, Zpz_sc00027.1.g00820.1.sm.mkhc, Zpz_sc00027.1.g01110.1.sm.mkhc, Zpz_sc00029.1.g00120.1.sm.mkhc, Zpz_sc00030.1.g00860.1.sm.mkhc, Zpz_sc00033.1.g00170.1.am.mk, Zpz_sc00033.1.g00660.1.am.mkhc, Zpz_sc00034.1.g00200.1.am.mk,
Zpz_sc00036.1.g00760.1.am.mk, Zpz_sc00036.1.g00810.1.sm.mkhc, Zpz_sc00037.1.g00100.1.am.mk, Zpz_sc00037.1.g00450.1.am.mk, Zpz_sc00041.1.g00240.1.sm.mk, Zpz_sc00041.1.g00250.1.sm.mk, Zpz_sc00043.1.g00010.1.am.mk, Zpz_sc00043.1.g00450.1.am.mk, Zpz_sc00045.1.g00160.1.am.mk, Zpz_sc00045.1.g00700.1.sm.mkhc, Zpz_sc00046.1.g00170.1.sm.mk, Zpz_sc00046.1.g00580.1.sm.mkhc, Zpz_sc00048.1.g00170.1.sm.mk, Zpz_sc00050.1.g00130.1.am.mk, Zpz_sc00050.1.g00400.1.sm.mkhc, Zpz_sc00051.1.g00100.1.sm.mk, Zpz_sc00058.1.g00060.1.am.mk, Zpz_sc00058.1.g00230.1.sm.mk, Zpz_sc00060.1.g00170.1.am.mk, Zpz_sc00060.1.g00300.1.am.mk, Zpz_sc00060.1.g00600.1.sm.mkhc, Zpz_sc00060.1.g00880.1.sm.mkhc, Zpz_sc00063.1.g00020.1.am.mk, Zpz_sc00063.1.g00110.1.am.mk, Zpz_sc00063.1.g00240.1.sm.mk,
Zpz_sc00063.1.g00250.1.am.mk, Zpz_sc00064.1.g00220.1.am.mk, Zpz_sc00065.1.g00070.1.am.mk, Zpz_sc00066.1.g00100.1.am.mk, Zpz_sc00069.1.g00500.1.am.mk, Zpz_sc00069.1.g00800.1.am.mk, Zpz_sc00073.1.g00050.1.sm.mkhc, Zpz_sc00077.1.g00050.1.am.mk, Zpz_sc00077.1.g00190.1.sm.mkhc, Zpz_sc00077.1.g00210.1.am.mk, Zpz_sc00077.1.g00750.1.sm.mk, Zpz_sc00083.1.g00060.1.am.mk, Zpz_sc00083.1.g00390.1.am.mk, Zpz_sc00084.1.g00050.1.sm.mk, Zpz_sc00089.1.g00010.1.es.mkhc, Zpz_sc00090.1.g00110.1.am.mk, Zpz_sc00090.1.g00200.1.am.mk, Zpz_sc00094.1.g00200.1.am.mk, Zpz_sc00095.1.g00020.1.sm.mkhc, Zpz_sc00095.1.g00710.1.sm.mk, Zpz_sc00097.1.g00100.1.sm.mkhc, Zpz_sc00097.1.g00250.1.am.mk, Zpz_sc00097.1.g00290.1.sm.mkhc, Zpz_sc00097.1.g00570.1.sm.mkhc, Zpz_sc00097.1.g00640.1.am.mk,
Zpz_sc00097.1.g00750.1.sm.mk, Zpz_sc00097.1.g00790.1.am.mk, Zpz_sc00100.1.g00050.1.sm.mkhc, Zpz_sc00103.1.g00090.1.am.mk, Zpz_sc00104.1.g00310.1.sm.mkhc, Zpz_sc00105.1.g00100.1.es.mkhc, Zpz_sc00107.1.g00330.1.am.mk, Zpz_sc00108.1.g00070.1.sm.mk, Zpz_sc00108.1.g00190.1.am.mk, Zpz_sc00109.1.g00160.1.sm.mk, Zpz_sc00109.1.g00680.1.am.mk, Zpz_sc00109.1.g00700.1.am.mk, Zpz_sc00110.1.g00010.1.sm.mk, Zpz_sc00110.1.g00020.1.sm.mkhc, Zpz_sc00110.1.g00330.1.sm.mk, Zpz_sc00110.1.g00470.1.sm.mk, Zpz_sc00110.1.g00490.1.am.mk, Zpz_sc00111.1.g00180.1.sm.mkhc, Zpz_sc00111.1.g00340.1.am.mkhc, Zpz_sc00115.1.g00380.1.es.mkhc, Zpz_sc00117.1.g00350.1.am.mkhc, Zpz_sc00119.1.g00130.1.am.mk, Zpz_sc00119.1.g00340.1.am.mk, Zpz_sc00120.1.g00470.1.sm.mkhc, Zpz_sc00121.1.g00290.1.sm.mkhc,
Zpz_sc00121.1.g00490.1.sm.mkhc, Zpz_sc00124.1.g00590.1.sm.mkhc, Zpz_sc00125.1.g00170.1.sm.mk, Zpz_sc00127.1.g00340.1.am.mk, Zpz_sc00128.1.g00120.1.am.mk, Zpz_sc00130.1.g00090.1.am.mkhc, Zpz_sc00130.1.g00580.1.am.mk, Zpz_sc00132.1.g00530.1.sm.mk, Zpz_sc00140.1.g00420.1.am.mk, Zpz_sc00141.1.g00130.1.sm.mk, Zpz_sc00142.1.g00100.1.am.mk, Zpz_sc00145.1.g00140.1.am.mk, Zpz_sc00145.1.g00200.1.sm.mkhc, Zpz_sc00146.1.g00490.1.am.mkhc, Zpz_sc00146.1.g00680.1.sm.mk, Zpz_sc00148.1.g00680.1.sm.mk, Zpz_sc00148.1.g00720.1.sm.mkhc, Zpz_sc00149.1.g00630.1.sm.mkhc, Zpz_sc00150.1.g00380.1.sm.mkhc, Zpz_sc00150.1.g00490.1.es.mkhc, Zpz_sc00155.1.g00020.1.am.mkhc, Zpz_sc00155.1.g00240.1.sm.mk, Zpz_sc00156.1.g00050.1.am.mk, Zpz_sc00158.1.g00130.1.sm.mk, Zpz_sc00158.1.g00560.1.sm.mkhc,
Zpz_sc00161.1.g00040.1.sm.mkhc, Zpz_sc00161.1.g00060.1.am.mk, Zpz_sc00161.1.g00070.1.sm.mk, Zpz_sc00161.1.g00550.1.am.mk, Zpz_sc00161.1.g00640.1.sm.mk, Zpz_sc00164.1.g00020.1.am.mk, Zpz_sc00164.1.g00120.1.am.mkhc, Zpz_sc00165.1.g00530.1.sm.mk, Zpz_sc00167.1.g00200.1.sm.mkhc, Zpz_sc00169.1.g00090.1.sm.mkhc, Zpz_sc00169.1.g00100.1.sm.mkhc, Zpz_sc00171.1.g00010.1.am.mkhc, Zpz_sc00171.1.g00330.1.am.mkhc, Zpz_sc00172.1.g00600.1.sm.mkhc, Zpz_sc00174.1.g00620.1.sm.mkhc, Zpz_sc00181.1.g00060.1.am.mk, Zpz_sc00181.1.g00310.1.am.mk, Zpz_sc00186.1.g00280.1.am.mk, Zpz_sc00187.1.g00480.1.sm.mk, Zpz_sc00188.1.g00100.1.am.mk, Zpz_sc00190.1.g00160.1.am.mk, Zpz_sc00194.1.g00330.1.am.mk, Zpz_sc00194.1.g00390.1.sm.mk, Zpz_sc00195.1.g00200.1.am.mk, Zpz_sc00197.1.g00470.1.am.mk,
Zpz_sc00199.1.g00140.1.am.mk, Zpz_sc00201.1.g00120.1.sm.mk, Zpz_sc00206.1.g00040.1.am.mk, Zpz_sc00206.1.g00070.1.sm.mkhc, Zpz_sc00206.1.g00220.1.am.mk, Zpz_sc00206.1.g00490.1.am.mk, Zpz_sc00206.1.g00500.1.am.mk, Zpz_sc00206.1.g00520.1.am.mkhc, Zpz_sc00208.1.g00320.1.sm.mk, Zpz_sc00208.1.g00340.1.am.mk, Zpz_sc00208.1.g00450.1.am.mk, Zpz_sc00210.1.g00220.1.sm.mkhc, Zpz_sc00213.1.g00160.1.es.mkhc, Zpz_sc00215.1.g00140.1.am.mk, Zpz_sc00217.1.g00150.1.sm.mk, Zpz_sc00219.1.g00030.1.am.mk, Zpz_sc00219.1.g00120.1.am.mk, Zpz_sc00219.1.g00160.1.sm.mk, Zpz_sc00221.1.g00020.1.am.mk, Zpz_sc00221.1.g00240.1.sm.mk, Zpz_sc00221.1.g00250.1.sm.mk, Zpz_sc00223.1.g00020.1.am.mk, Zpz_sc00223.1.g00440.1.am.mk, Zpz_sc00223.1.g00570.1.am.mkhc, Zpz_sc00227.1.g00130.1.sm.mk
